Adenosylcobalamin biosynthesis in Sphingobium jiangsuense

Class: Cofactor biosynthesis. Proteins placed by automatic annotation (unreviewed entries).

Sub-pathway: adenosylcobalamin from cob(II)yrinate a,c-diamide
Step 2 of 7: corrinoid adenosyltransferase (EC 2.5.1.17). Genes: GGR43_000902 (A0A7W6BE43)
  2 cob(II)yrinate a,c diamide + reduced [electron-transfer flavoprotein] + 2 ATP = 2 adenosylcob(III)yrinate a,c-diamide + 2 triphosphate + oxidized [electron-transfer flavoprotein] + 3 H(+) [RHEA:11528]
  2 cob(II)alamin + reduced [electron-transfer flavoprotein] + 2 ATP = 2 adenosylcob(III)alamin + 2 triphosphate + oxidized [electron-transfer flavoprotein] + 3 H(+) [RHEA:28671]
Step 2 of 7: corrinoid adenosyltransferase (EC 2.5.1.17). Genes: GGR43_000163 (A0A7W6BE53)
  2 cob(II)alamin + reduced [electron-transfer flavoprotein] + 2 ATP = 2 adenosylcob(III)alamin + 2 triphosphate + oxidized [electron-transfer flavoprotein] + 3 H(+) [RHEA:28671]
  2 cob(II)yrinate a,c diamide + reduced [electron-transfer flavoprotein] + 2 ATP = 2 adenosylcob(III)yrinate a,c-diamide + 2 triphosphate + oxidized [electron-transfer flavoprotein] + 3 H(+) [RHEA:11528]
Step 5 of 7: adenosylcobinamide-phosphate guanylyltransferase (EC 2.7.7.62); adenosylcobinamide kinase (EC 2.7.1.156). Genes: GGR43_000893 (A0A7W6BKD9)
  adenosylcob(III)inamide phosphate + GTP + H(+) = adenosylcob(III)inamide-GDP + diphosphate [RHEA:22712]
  adenosylcob(III)inamide + GTP = adenosylcob(III)inamide phosphate + GDP + H(+) [RHEA:15765]
  adenosylcob(III)inamide + ATP = adenosylcob(III)inamide phosphate + ADP + H(+) [RHEA:15769]
Step 7 of 7: adenosylcobinamide-GDP ribazoletransferase (EC 2.7.8.26). Genes: cobS (GGR43_000897, A0A7W6FNM0)
  alpha-ribazole 5'-phosphate + adenosylcob(III)inamide-GDP = adenosylcob(III)alamin 5'-phosphate + GMP + H(+) [RHEA:23560]
  alpha-ribazole + adenosylcob(III)inamide-GDP = adenosylcob(III)alamin + GMP + H(+) [RHEA:16049]

Not placed at a step:
Member: threonine-phosphate decarboxylase (EC 4.1.1.81). Genes: GGR43_000896 (A0A7W6BK67)
  O-phospho-L-threonine + H(+) = (R)-1-aminopropan-2-yl phosphate + CO2 [RHEA:11492]
Other members. Genes: cobQ (GGR43_000894, A0A7W6BM94), cobD (GGR43_000895, A0A7W6BNZ9)
